MapMan bin: Protein homeostasis > ubiquitin-proteasome system > ubiquitin-fold protein conjugation > CULLIN-based E3 ubiquitin ligase activities > CUL4-based E3 ubiquitin ligase complexes > regulatory protein *(EMB1579)
Species: Solanum tuberosum
Database: MapMan bin assignment (Mercator4 v7, UniTato)
Identifier: 19.2.2.12.5.4
Parent bin: Protein homeostasis > ubiquitin-proteasome system > ubiquitin-fold protein conjugation > CULLIN-based E3 ubiquitin ligase activities > CUL4-based E3 ubiquitin ligase complexes

Genes assigned to this bin (1):
- Soltu.DM.04G004580
